Amino acid metabolism > degradation > proline > delta-1-pyrroline-5-carboxylate dehydrogenase
Zostera marina, MapMan bin assignment (PLAZA 5.0)

Identifier: 4.2.3.2
Parent bin: Amino acid metabolism > degradation > proline

Genes assigned to this bin (1):
- Zosma06g26290
